Organism: Solanum melongena
Source: PlantRegMap (part 1 of 6)
Method: promoter scan with the factor's binding motif, no further support

Genes with the motif in their promoter (6666):
Sme2.5_30038.1_g00002.1, Sme2.5_08100.1_g00002.1, Sme2.5_00772.1_g00002.1, Sme2.5_05691.1_g00003.1, Sme2.5_01741.1_g00007.1, Sme2.5_14763.1_g00002.1, Sme2.5_01175.1_g00016.1, Sme2.5_07299.1_g00004.1, Sme2.5_04275.1_g00004.1, Sme2.5_00026.1_g00020.1, Sme2.5_12637.1_g00001.1, Sme2.5_00955.1_g00014.1, Sme2.5_04938.1_g00001.1, Sme2.5_00195.1_g00012.1, Sme2.5_07729.1_g00002.1, Sme2.5_03073.1_g00009.1, Sme2.5_01178.1_g00008.1, Sme2.5_01424.1_g00010.1, Sme2.5_08207.1_g00001.1, Sme2.5_01792.1_g00001.1, Sme2.5_05940.1_g00001.1, Sme2.5_01221.1_g00006.1, Sme2.5_01094.1_g00007.1, Sme2.5_09744.1_g00003.1, Sme2.5_02802.1_g00003.1,
Sme2.5_02720.1_g00002.1, Sme2.5_03783.1_g00005.1, Sme2.5_00732.1_g00003.1, Sme2.5_01160.1_g00002.1, Sme2.5_02761.1_g00007.1, Sme2.5_05864.1_g00006.1, Sme2.5_07604.1_g00003.1, Sme2.5_06996.1_g00003.1, Sme2.5_07696.1_g00004.1, Sme2.5_02319.1_g00001.1, Sme2.5_00441.1_g00003.1, Sme2.5_00648.1_g00017.1, Sme2.5_05172.1_g00010.1, Sme2.5_01113.1_g00005.1, Sme2.5_06238.1_g00003.1, Sme2.5_00185.1_g00012.1, Sme2.5_03683.1_g00002.1, Sme2.5_06710.1_g00002.1, Sme2.5_01884.1_g00004.1, Sme2.5_05908.1_g00002.1, Sme2.5_01072.1_g00008.1, Sme2.5_05285.1_g00002.1, Sme2.5_11628.1_g00004.1, Sme2.5_02000.1_g00009.1, Sme2.5_03361.1_g00001.1,
Sme2.5_01752.1_g00005.1, Sme2.5_11421.1_g00002.1, Sme2.5_06380.1_g00006.1, Sme2.5_04359.1_g00001.1, Sme2.5_05267.1_g00005.1, Sme2.5_05024.1_g00004.1, Sme2.5_05038.1_g00003.1, Sme2.5_00563.1_g00006.1, Sme2.5_04541.1_g00006.1, Sme2.5_05222.1_g00004.1, Sme2.5_00263.1_g00003.1, Sme2.5_00810.1_g00011.1, Sme2.5_17893.1_g00001.1, Sme2.5_00064.1_g00022.1, Sme2.5_02228.1_g00007.1, Sme2.5_03818.1_g00003.1, Sme2.5_04069.1_g00006.1, Sme2.5_00635.1_g00004.1, Sme2.5_00123.1_g00001.1, Sme2.5_04113.1_g00005.1, Sme2.5_02278.1_g00006.1, Sme2.5_01398.1_g00010.1, Sme2.5_12972.1_g00003.1, Sme2.5_04696.1_g00002.1, Sme2.5_06256.1_g00004.1,
Sme2.5_11383.1_g00001.1, Sme2.5_17414.1_g00001.1, Sme2.5_02788.1_g00006.1, Sme2.5_16524.1_g00001.1, Sme2.5_00954.1_g00004.1, Sme2.5_05092.1_g00007.1, Sme2.5_02313.1_g00006.1, Sme2.5_09885.1_g00001.1, Sme2.5_00001.1_g00030.1, Sme2.5_01346.1_g00003.1, Sme2.5_03416.1_g00006.1, Sme2.5_00931.1_g00016.1, Sme2.5_00669.1_g00013.1, Sme2.5_01023.1_g00008.1, Sme2.5_16402.1_g00003.1, Sme2.5_01475.1_g00004.1, Sme2.5_07093.1_g00002.1, Sme2.5_00547.1_g00008.1, Sme2.5_02092.1_g00004.1, Sme2.5_10096.1_g00003.1, Sme2.5_02246.1_g00005.1, Sme2.5_02827.1_g00004.1, Sme2.5_05887.1_g00005.1, Sme2.5_14075.1_g00003.1, Sme2.5_03735.1_g00001.1,
Sme2.5_05031.1_g00001.1, Sme2.5_00442.1_g00004.1, Sme2.5_01976.1_g00009.1, Sme2.5_00977.1_g00002.1, Sme2.5_00981.1_g00005.1, Sme2.5_07227.1_g00001.1, Sme2.5_10649.1_g00005.1, Sme2.5_08560.1_g00002.1, Sme2.5_02149.1_g00008.1, Sme2.5_08653.1_g00002.1, Sme2.5_06408.1_g00005.1, Sme2.5_00332.1_g00009.1, Sme2.5_03132.1_g00005.1, Sme2.5_00629.1_g00008.1, Sme2.5_06051.1_g00003.1, Sme2.5_03915.1_g00006.1, Sme2.5_10468.1_g00006.1, Sme2.5_05334.1_g00007.1, Sme2.5_02330.1_g00007.1, Sme2.5_00324.1_g00014.1, Sme2.5_00844.1_g00002.1, Sme2.5_05069.1_g00002.1, Sme2.5_01573.1_g00007.1, Sme2.5_01618.1_g00007.1, Sme2.5_00952.1_g00007.1,
Sme2.5_03884.1_g00002.1, Sme2.5_08390.1_g00002.1, Sme2.5_01833.1_g00002.1, Sme2.5_07784.1_g00002.1, Sme2.5_02364.1_g00004.1, Sme2.5_02832.1_g00001.1, Sme2.5_02325.1_g00003.1, Sme2.5_08877.1_g00003.1, Sme2.5_04115.1_g00003.1, Sme2.5_00306.1_g00010.1, Sme2.5_02297.1_g00003.1, Sme2.5_03213.1_g00005.1, Sme2.5_00483.1_g00026.1, Sme2.5_03568.1_g00005.1, Sme2.5_03183.1_g00006.1, Sme2.5_04767.1_g00005.1, Sme2.5_06261.1_g00004.1, Sme2.5_01694.1_g00003.1, Sme2.5_01028.1_g00002.1, Sme2.5_00342.1_g00012.1, Sme2.5_06543.1_g00001.1, Sme2.5_02676.1_g00010.1, Sme2.5_00991.1_g00005.1, Sme2.5_02198.1_g00005.1, Sme2.5_00521.1_g00005.1,
Sme2.5_00232.1_g00013.1, Sme2.5_04067.1_g00002.1, Sme2.5_14355.1_g00001.1, Sme2.5_00151.1_g00010.1, Sme2.5_01515.1_g00005.1, Sme2.5_00166.1_g00003.1, Sme2.5_00617.1_g00006.1, Sme2.5_01178.1_g00006.1, Sme2.5_03146.1_g00003.1, Sme2.5_00915.1_g00010.1, Sme2.5_06632.1_g00006.1, Sme2.5_00019.1_g00023.1, Sme2.5_04156.1_g00005.1, Sme2.5_04548.1_g00001.1, Sme2.5_26051.1_g00001.1, Sme2.5_04902.1_g00003.1, Sme2.5_01698.1_g00009.1, Sme2.5_00479.1_g00007.1, Sme2.5_01570.1_g00006.1, Sme2.5_03338.1_g00001.1, Sme2.5_14361.1_g00005.1, Sme2.5_01741.1_g00013.1, Sme2.5_01897.1_g00009.1, Sme2.5_05438.1_g00003.1, Sme2.5_06998.1_g00004.1,
Sme2.5_01855.1_g00004.1, Sme2.5_00773.1_g00002.1, Sme2.5_09212.1_g00001.1, Sme2.5_01830.1_g00003.1, Sme2.5_05218.1_g00007.1, Sme2.5_11204.1_g00002.1, Sme2.5_02982.1_g00002.1, Sme2.5_01996.1_g00005.1, Sme2.5_13424.1_g00001.1, Sme2.5_01595.1_g00001.1, Sme2.5_04394.1_g00004.1, Sme2.5_04919.1_g00007.1, Sme2.5_00228.1_g00012.1, Sme2.5_04732.1_g00003.1, Sme2.5_14742.1_g00003.1, Sme2.5_06227.1_g00004.1, Sme2.5_04550.1_g00005.1, Sme2.5_00915.1_g00012.1, Sme2.5_00688.1_g00004.1, Sme2.5_10978.1_g00003.1, Sme2.5_00057.1_g00009.1, Sme2.5_01100.1_g00003.1, Sme2.5_05748.1_g00004.1, Sme2.5_04198.1_g00005.1, Sme2.5_01942.1_g00007.1,
Sme2.5_10432.1_g00002.1, Sme2.5_10742.1_g00004.1, Sme2.5_02846.1_g00003.1, Sme2.5_00431.1_g00006.1, Sme2.5_01497.1_g00010.1, Sme2.5_04627.1_g00003.1, Sme2.5_07771.1_g00010.1, Sme2.5_02723.1_g00005.1, Sme2.5_25781.1_g00001.1, Sme2.5_02158.1_g00004.1, Sme2.5_01785.1_g00016.1, Sme2.5_00119.1_g00005.1, Sme2.5_02533.1_g00006.1, Sme2.5_00081.1_g00001.1, Sme2.5_06662.1_g00001.1, Sme2.5_00795.1_g00007.1, Sme2.5_02683.1_g00004.1, Sme2.5_13140.1_g00001.1, Sme2.5_08549.1_g00001.1, Sme2.5_02028.1_g00013.1, Sme2.5_21666.1_g00001.1, Sme2.5_02788.1_g00002.1, Sme2.5_08584.1_g00003.1, Sme2.5_00363.1_g00010.1, Sme2.5_06375.1_g00001.1,
Sme2.5_06073.1_g00001.1, Sme2.5_01799.1_g00006.1, Sme2.5_08401.1_g00001.1, Sme2.5_07915.1_g00002.1, Sme2.5_13635.1_g00002.1, Sme2.5_17334.1_g00001.1, Sme2.5_06856.1_g00001.1, Sme2.5_00472.1_g00012.1, Sme2.5_00108.1_g00003.1, Sme2.5_19013.1_g00001.1, Sme2.5_14292.1_g00002.1, Sme2.5_03476.1_g00001.1, Sme2.5_13915.1_g00001.1, Sme2.5_00431.1_g00010.1, Sme2.5_03695.1_g00001.1, Sme2.5_04220.1_g00003.1, Sme2.5_02852.1_g00008.1, Sme2.5_01075.1_g00013.1, Sme2.5_01656.1_g00015.1, Sme2.5_01649.1_g00002.1, Sme2.5_01134.1_g00008.1, Sme2.5_05867.1_g00001.1, Sme2.5_04514.1_g00004.1, Sme2.5_03623.1_g00005.1, Sme2.5_03126.1_g00012.1,
Sme2.5_00422.1_g00016.1, Sme2.5_02199.1_g00007.1, Sme2.5_00086.1_g00011.1, Sme2.5_05590.1_g00001.1, Sme2.5_00609.1_g00015.1, Sme2.5_00016.1_g00005.1, Sme2.5_07234.1_g00003.1, Sme2.5_00756.1_g00001.1, Sme2.5_11479.1_g00002.1, Sme2.5_05201.1_g00004.1, Sme2.5_06484.1_g00008.1, Sme2.5_04387.1_g00009.1, Sme2.5_00342.1_g00009.1, Sme2.5_04982.1_g00004.1, Sme2.5_04901.1_g00005.1, Sme2.5_01887.1_g00011.1, Sme2.5_00085.1_g00042.1, Sme2.5_00930.1_g00006.1, Sme2.5_04813.1_g00002.1, Sme2.5_16559.1_g00001.1, Sme2.5_00201.1_g00004.1, Sme2.5_01705.1_g00008.1, Sme2.5_04217.1_g00003.1, Sme2.5_01488.1_g00002.1, Sme2.5_01228.1_g00008.1,
Sme2.5_01738.1_g00005.1, Sme2.5_00278.1_g00001.1, Sme2.5_05547.1_g00003.1, Sme2.5_00075.1_g00020.1, Sme2.5_16133.1_g00001.1, Sme2.5_29161.1_g00001.1, Sme2.5_00033.1_g00021.1, Sme2.5_06021.1_g00002.1, Sme2.5_00245.1_g00007.1, Sme2.5_00956.1_g00003.1, Sme2.5_01158.1_g00001.1, Sme2.5_00804.1_g00014.1, Sme2.5_02631.1_g00001.1, Sme2.5_14041.1_g00002.1, Sme2.5_00569.1_g00009.1, Sme2.5_04190.1_g00006.1, Sme2.5_01885.1_g00012.1, Sme2.5_06471.1_g00001.1, Sme2.5_02223.1_g00001.1, Sme2.5_13798.1_g00001.1, Sme2.5_01765.1_g00006.1, Sme2.5_00743.1_g00006.1, Sme2.5_05096.1_g00002.1, Sme2.5_10878.1_g00002.1, Sme2.5_06111.1_g00004.1,
Sme2.5_05846.1_g00003.1, Sme2.5_06867.1_g00002.1, Sme2.5_00193.1_g00017.1, Sme2.5_08572.1_g00001.1, Sme2.5_24675.1_g00001.1, Sme2.5_01185.1_g00004.1, Sme2.5_00621.1_g00020.1, Sme2.5_00250.1_g00018.1, Sme2.5_04077.1_g00001.1, Sme2.5_02375.1_g00004.1, Sme2.5_00909.1_g00006.1, Sme2.5_16191.1_g00001.1, Sme2.5_02901.1_g00003.1, Sme2.5_05456.1_g00005.1, Sme2.5_08417.1_g00002.1, Sme2.5_04694.1_g00001.1, Sme2.5_02390.1_g00005.1, Sme2.5_03163.1_g00010.1, Sme2.5_02500.1_g00011.1, Sme2.5_00009.1_g00042.1, Sme2.5_19524.1_g00002.1, Sme2.5_07069.1_g00002.1, Sme2.5_09836.1_g00003.1, Sme2.5_11343.1_g00001.1, Sme2.5_05003.1_g00003.1,
Sme2.5_01565.1_g00004.1, Sme2.5_04113.1_g00007.1, Sme2.5_01253.1_g00019.1, Sme2.5_02676.1_g00003.1, Sme2.5_10973.1_g00002.1, Sme2.5_03269.1_g00002.1, Sme2.5_08271.1_g00003.1, Sme2.5_03712.1_g00006.1, Sme2.5_02671.1_g00009.1, Sme2.5_04391.1_g00001.1, Sme2.5_00264.1_g00002.1, Sme2.5_02712.1_g00005.1, Sme2.5_08205.1_g00001.1, Sme2.5_00904.1_g00006.1, Sme2.5_00097.1_g00023.1, Sme2.5_04329.1_g00004.1, Sme2.5_08560.1_g00004.1, Sme2.5_01991.1_g00004.1, Sme2.5_01430.1_g00003.1, Sme2.5_03792.1_g00003.1, Sme2.5_07709.1_g00003.1, Sme2.5_00159.1_g00007.1, Sme2.5_02406.1_g00010.1, Sme2.5_03240.1_g00002.1, Sme2.5_18144.1_g00002.1,
Sme2.5_03649.1_g00002.1, Sme2.5_08926.1_g00001.1, Sme2.5_00216.1_g00012.1, Sme2.5_08824.1_g00002.1, Sme2.5_00699.1_g00011.1, Sme2.5_05796.1_g00008.1, Sme2.5_16258.1_g00001.1, Sme2.5_06694.1_g00003.1, Sme2.5_07582.1_g00002.1, Sme2.5_03676.1_g00005.1, Sme2.5_11716.1_g00001.1, Sme2.5_01346.1_g00002.1, Sme2.5_00743.1_g00002.1, Sme2.5_00013.1_g00012.1, Sme2.5_03796.1_g00003.1, Sme2.5_00021.1_g00007.1, Sme2.5_02815.1_g00012.1, Sme2.5_00786.1_g00015.1, Sme2.5_13357.1_g00003.1, Sme2.5_07064.1_g00002.1, Sme2.5_00754.1_g00016.1, Sme2.5_00127.1_g00020.1, Sme2.5_09591.1_g00002.1, Sme2.5_00864.1_g00001.1, Sme2.5_00474.1_g00012.1,
Sme2.5_11465.1_g00002.1, Sme2.5_05694.1_g00005.1, Sme2.5_00427.1_g00014.1, Sme2.5_05323.1_g00011.1, Sme2.5_00019.1_g00021.1, Sme2.5_01767.1_g00011.1, Sme2.5_15713.1_g00002.1, Sme2.5_20362.1_g00001.1, Sme2.5_00175.1_g00003.1, Sme2.5_01570.1_g00007.1, Sme2.5_13349.1_g00002.1, Sme2.5_00860.1_g00003.1, Sme2.5_01059.1_g00013.1, Sme2.5_07408.1_g00002.1, Sme2.5_01384.1_g00004.1, Sme2.5_00339.1_g00005.1, Sme2.5_10173.1_g00004.1, Sme2.5_10930.1_g00001.1, Sme2.5_02567.1_g00011.1, Sme2.5_01284.1_g00015.1, Sme2.5_04365.1_g00001.1, Sme2.5_01932.1_g00004.1, Sme2.5_11064.1_g00002.1, Sme2.5_07790.1_g00002.1, Sme2.5_03222.1_g00005.1,
Sme2.5_14456.1_g00002.1, Sme2.5_11175.1_g00004.1, Sme2.5_07452.1_g00005.1, Sme2.5_06478.1_g00003.1, Sme2.5_02771.1_g00010.1, Sme2.5_03293.1_g00007.1, Sme2.5_00006.1_g00037.1, Sme2.5_00083.1_g00014.1, Sme2.5_11046.1_g00003.1, Sme2.5_02278.1_g00007.1, Sme2.5_08025.1_g00003.1, Sme2.5_00022.1_g00013.1, Sme2.5_02429.1_g00002.1, Sme2.5_00378.1_g00008.1, Sme2.5_13199.1_g00002.1, Sme2.5_02162.1_g00008.1, Sme2.5_08973.1_g00004.1, Sme2.5_06152.1_g00003.1, Sme2.5_01576.1_g00007.1, Sme2.5_01999.1_g00002.1, Sme2.5_00467.1_g00012.1, Sme2.5_05104.1_g00005.1, Sme2.5_06056.1_g00002.1, Sme2.5_02195.1_g00004.1, Sme2.5_03364.1_g00006.1,
Sme2.5_02059.1_g00007.1, Sme2.5_08452.1_g00003.1, Sme2.5_06099.1_g00001.1, Sme2.5_03633.1_g00006.1, Sme2.5_10173.1_g00002.1, Sme2.5_05421.1_g00001.1, Sme2.5_01224.1_g00005.1, Sme2.5_23611.1_g00001.1, Sme2.5_08772.1_g00001.1, Sme2.5_02434.1_g00005.1, Sme2.5_00273.1_g00007.1, Sme2.5_15066.1_g00001.1, Sme2.5_02440.1_g00002.1, Sme2.5_01339.1_g00003.1, Sme2.5_01245.1_g00004.1, Sme2.5_04412.1_g00002.1, Sme2.5_00151.1_g00003.1, Sme2.5_01623.1_g00001.1, Sme2.5_15340.1_g00001.1, Sme2.5_04540.1_g00004.1, Sme2.5_12699.1_g00004.1, Sme2.5_00398.1_g00010.1, Sme2.5_07559.1_g00001.1, Sme2.5_05842.1_g00001.1, Sme2.5_06992.1_g00002.1,
Sme2.5_01437.1_g00003.1, Sme2.5_02278.1_g00004.1, Sme2.5_00673.1_g00002.1, Sme2.5_07237.1_g00004.1, Sme2.5_00057.1_g00025.1, Sme2.5_00284.1_g00005.1, Sme2.5_13701.1_g00001.1, Sme2.5_00192.1_g00001.1, Sme2.5_01180.1_g00010.1, Sme2.5_09060.1_g00002.1, Sme2.5_00043.1_g00007.1, Sme2.5_00095.1_g00014.1, Sme2.5_04357.1_g00002.1, Sme2.5_06152.1_g00002.1, Sme2.5_01595.1_g00004.1, Sme2.5_01473.1_g00008.1, Sme2.5_02998.1_g00003.1, Sme2.5_06572.1_g00007.1, Sme2.5_01039.1_g00005.1, Sme2.5_06320.1_g00002.1, Sme2.5_01807.1_g00002.1, Sme2.5_09159.1_g00003.1, Sme2.5_05769.1_g00001.1, Sme2.5_12717.1_g00001.1, Sme2.5_03573.1_g00003.1,
Sme2.5_02127.1_g00013.1, Sme2.5_02368.1_g00006.1, Sme2.5_00940.1_g00013.1, Sme2.5_04801.1_g00006.1, Sme2.5_00066.1_g00007.1, Sme2.5_05223.1_g00008.1, Sme2.5_07267.1_g00004.1, Sme2.5_14420.1_g00010.1, Sme2.5_00209.1_g00012.1, Sme2.5_01098.1_g00009.1, Sme2.5_00285.1_g00008.1, Sme2.5_02382.1_g00004.1, Sme2.5_04017.1_g00006.1, Sme2.5_05449.1_g00004.1, Sme2.5_01978.1_g00006.1, Sme2.5_00152.1_g00003.1, Sme2.5_01868.1_g00009.1, Sme2.5_01804.1_g00005.1, Sme2.5_03897.1_g00002.1, Sme2.5_06875.1_g00002.1, Sme2.5_05315.1_g00005.1, Sme2.5_00008.1_g00024.1, Sme2.5_15790.1_g00001.1, Sme2.5_00005.1_g00030.1, Sme2.5_04358.1_g00004.1,
Sme2.5_00001.1_g00005.1, Sme2.5_00353.1_g00019.1, Sme2.5_17802.1_g00002.1, Sme2.5_04447.1_g00001.1, Sme2.5_03231.1_g00005.1, Sme2.5_02811.1_g00009.1, Sme2.5_02110.1_g00003.1, Sme2.5_17641.1_g00001.1, Sme2.5_14288.1_g00002.1, Sme2.5_23016.1_g00001.1, Sme2.5_10039.1_g00001.1, Sme2.5_00310.1_g00006.1, Sme2.5_11189.1_g00002.1, Sme2.5_09547.1_g00002.1, Sme2.5_00034.1_g00010.1, Sme2.5_02435.1_g00006.1, Sme2.5_00103.1_g00002.1, Sme2.5_00477.1_g00003.1, Sme2.5_00006.1_g00014.1, Sme2.5_04205.1_g00006.1, Sme2.5_05697.1_g00003.1, Sme2.5_10503.1_g00001.1, Sme2.5_01895.1_g00003.1, Sme2.5_04952.1_g00002.1, Sme2.5_02476.1_g00003.1,
Sme2.5_00940.1_g00001.1, Sme2.5_03110.1_g00007.1, Sme2.5_06900.1_g00002.1, Sme2.5_11077.1_g00003.1, Sme2.5_00721.1_g00011.1, Sme2.5_00716.1_g00004.1, Sme2.5_02824.1_g00005.1, Sme2.5_00341.1_g00007.1, Sme2.5_00269.1_g00003.1, Sme2.5_01091.1_g00007.1, Sme2.5_05394.1_g00004.1, Sme2.5_00254.1_g00016.1, Sme2.5_05768.1_g00003.1, Sme2.5_06965.1_g00006.1, Sme2.5_00528.1_g00008.1, Sme2.5_04888.1_g00001.1, Sme2.5_01020.1_g00008.1, Sme2.5_05960.1_g00007.1, Sme2.5_01643.1_g00011.1, Sme2.5_04309.1_g00001.1, Sme2.5_07318.1_g00001.1, Sme2.5_06929.1_g00002.1, Sme2.5_04324.1_g00004.1, Sme2.5_00394.1_g00004.1, Sme2.5_00983.1_g00009.1,
Sme2.5_05768.1_g00001.1, Sme2.5_02411.1_g00004.1, Sme2.5_00796.1_g00010.1, Sme2.5_01109.1_g00002.1, Sme2.5_00564.1_g00011.1, Sme2.5_00167.1_g00005.1, Sme2.5_00569.1_g00011.1, Sme2.5_00028.1_g00017.1, Sme2.5_00641.1_g00007.1, Sme2.5_14841.1_g00001.1, Sme2.5_01884.1_g00005.1, Sme2.5_10608.1_g00002.1, Sme2.5_06171.1_g00001.1, Sme2.5_01730.1_g00007.1, Sme2.5_08049.1_g00003.1, Sme2.5_00810.1_g00007.1, Sme2.5_01424.1_g00005.1, Sme2.5_03326.1_g00002.1, Sme2.5_03837.1_g00005.1, Sme2.5_00474.1_g00019.1, Sme2.5_05777.1_g00002.1, Sme2.5_01503.1_g00006.1, Sme2.5_01945.1_g00005.1, Sme2.5_24226.1_g00001.1, Sme2.5_00656.1_g00011.1,
Sme2.5_01785.1_g00019.1, Sme2.5_00207.1_g00005.1, Sme2.5_01796.1_g00004.1, Sme2.5_04231.1_g00001.1, Sme2.5_00575.1_g00008.1, Sme2.5_00871.1_g00007.1, Sme2.5_08105.1_g00003.1, Sme2.5_00142.1_g00008.1, Sme2.5_13634.1_g00001.1, Sme2.5_01037.1_g00004.1, Sme2.5_04637.1_g00004.1, Sme2.5_10946.1_g00002.1, Sme2.5_02531.1_g00001.1, Sme2.5_04660.1_g00005.1, Sme2.5_00729.1_g00006.1, Sme2.5_05435.1_g00008.1, Sme2.5_05387.1_g00006.1, Sme2.5_01170.1_g00003.1, Sme2.5_00005.1_g00018.1, Sme2.5_02174.1_g00001.1, Sme2.5_01686.1_g00003.1, Sme2.5_05678.1_g00003.1, Sme2.5_03175.1_g00001.1, Sme2.5_11349.1_g00001.1, Sme2.5_03884.1_g00004.1,
Sme2.5_00944.1_g00020.1, Sme2.5_12829.1_g00001.1, Sme2.5_08661.1_g00001.1, Sme2.5_04394.1_g00006.1, Sme2.5_01803.1_g00006.1, Sme2.5_00456.1_g00004.1, Sme2.5_04404.1_g00011.1, Sme2.5_01009.1_g00003.1, Sme2.5_04205.1_g00001.1, Sme2.5_11987.1_g00001.1, Sme2.5_03715.1_g00004.1, Sme2.5_01455.1_g00006.1, Sme2.5_01116.1_g00005.1, Sme2.5_07840.1_g00002.1, Sme2.5_04437.1_g00003.1, Sme2.5_03807.1_g00008.1, Sme2.5_00002.1_g00035.1, Sme2.5_01574.1_g00013.1, Sme2.5_16748.1_g00002.1, Sme2.5_05598.1_g00004.1, Sme2.5_03140.1_g00003.1, Sme2.5_02052.1_g00008.1, Sme2.5_06498.1_g00001.1, Sme2.5_01972.1_g00008.1, Sme2.5_00528.1_g00016.1,
Sme2.5_29758.1_g00001.1, Sme2.5_00029.1_g00027.1, Sme2.5_00237.1_g00008.1, Sme2.5_00955.1_g00015.1, Sme2.5_02695.1_g00008.1, Sme2.5_05928.1_g00002.1, Sme2.5_00196.1_g00014.1, Sme2.5_12415.1_g00003.1, Sme2.5_02778.1_g00004.1, Sme2.5_02328.1_g00004.1, Sme2.5_01125.1_g00010.1, Sme2.5_01206.1_g00005.1, Sme2.5_02628.1_g00012.1, Sme2.5_00551.1_g00006.1, Sme2.5_01188.1_g00006.1, Sme2.5_04477.1_g00006.1, Sme2.5_00047.1_g00026.1, Sme2.5_00629.1_g00001.1, Sme2.5_07411.1_g00002.1, Sme2.5_10339.1_g00001.1, Sme2.5_00422.1_g00027.1, Sme2.5_02823.1_g00006.1, Sme2.5_04982.1_g00005.1, Sme2.5_13483.1_g00001.1, Sme2.5_02473.1_g00003.1,
Sme2.5_02588.1_g00001.1, Sme2.5_01811.1_g00016.1, Sme2.5_00142.1_g00003.1, Sme2.5_02897.1_g00005.1, Sme2.5_04780.1_g00005.1, Sme2.5_01353.1_g00003.1, Sme2.5_03981.1_g00006.1, Sme2.5_00590.1_g00004.1, Sme2.5_12741.1_g00002.1, Sme2.5_06636.1_g00003.1, Sme2.5_01621.1_g00011.1, Sme2.5_00114.1_g00021.1, Sme2.5_04110.1_g00008.1, Sme2.5_04590.1_g00005.1, Sme2.5_13757.1_g00005.1, Sme2.5_18841.1_g00001.1, Sme2.5_15470.1_g00001.1, Sme2.5_20518.1_g00001.1, Sme2.5_13184.1_g00003.1, Sme2.5_10633.1_g00001.1, Sme2.5_00002.1_g00044.1, Sme2.5_11568.1_g00001.1, Sme2.5_02503.1_g00015.1, Sme2.5_00989.1_g00011.1, Sme2.5_11740.1_g00001.1,
Sme2.5_01086.1_g00009.1, Sme2.5_11399.1_g00003.1, Sme2.5_00597.1_g00005.1, Sme2.5_00007.1_g00002.1, Sme2.5_07339.1_g00002.1, Sme2.5_00721.1_g00005.1, Sme2.5_00879.1_g00009.1, Sme2.5_03122.1_g00002.1, Sme2.5_01361.1_g00002.1, Sme2.5_08155.1_g00001.1, Sme2.5_00187.1_g00024.1, Sme2.5_00014.1_g00038.1, Sme2.5_02933.1_g00009.1, Sme2.5_01730.1_g00006.1, Sme2.5_08807.1_g00005.1, Sme2.5_01593.1_g00007.1, Sme2.5_17441.1_g00001.1, Sme2.5_01206.1_g00001.1, Sme2.5_04405.1_g00006.1, Sme2.5_12548.1_g00002.1, Sme2.5_06489.1_g00001.1, Sme2.5_01223.1_g00003.1, Sme2.5_01333.1_g00004.1, Sme2.5_01515.1_g00003.1, Sme2.5_05978.1_g00006.1,
Sme2.5_00776.1_g00014.1, Sme2.5_00295.1_g00017.1, Sme2.5_02138.1_g00002.1, Sme2.5_00398.1_g00034.1, Sme2.5_01294.1_g00002.1, Sme2.5_00230.1_g00016.1, Sme2.5_04024.1_g00003.1, Sme2.5_03456.1_g00002.1, Sme2.5_27559.1_g00001.1, Sme2.5_04340.1_g00004.1, Sme2.5_09592.1_g00002.1, Sme2.5_01406.1_g00008.1, Sme2.5_06499.1_g00004.1, Sme2.5_01984.1_g00012.1, Sme2.5_03340.1_g00006.1, Sme2.5_03714.1_g00003.1, Sme2.5_17652.1_g00002.1, Sme2.5_01086.1_g00008.1, Sme2.5_04983.1_g00006.1, Sme2.5_17045.1_g00001.1, Sme2.5_05662.1_g00002.1, Sme2.5_10696.1_g00003.1, Sme2.5_00804.1_g00007.1, Sme2.5_09436.1_g00002.1, Sme2.5_00264.1_g00003.1,
Sme2.5_01314.1_g00008.1, Sme2.5_03176.1_g00006.1, Sme2.5_04963.1_g00001.1, Sme2.5_04323.1_g00008.1, Sme2.5_00319.1_g00004.1, Sme2.5_00401.1_g00015.1, Sme2.5_09103.1_g00004.1, Sme2.5_07076.1_g00002.1, Sme2.5_00379.1_g00007.1, Sme2.5_04008.1_g00004.1, Sme2.5_05570.1_g00003.1, Sme2.5_01675.1_g00002.1, Sme2.5_00870.1_g00017.1, Sme2.5_03826.1_g00001.1, Sme2.5_03149.1_g00002.1, Sme2.5_03231.1_g00007.1, Sme2.5_00319.1_g00006.1, Sme2.5_05953.1_g00001.1, Sme2.5_02495.1_g00003.1, Sme2.5_04384.1_g00004.1, Sme2.5_00522.1_g00002.1, Sme2.5_09480.1_g00002.1, Sme2.5_06764.1_g00002.1, Sme2.5_19834.1_g00001.1, Sme2.5_10396.1_g00004.1,
Sme2.5_08309.1_g00005.1, Sme2.5_01887.1_g00006.1, Sme2.5_03420.1_g00002.1, Sme2.5_02260.1_g00002.1, Sme2.5_09886.1_g00002.1, Sme2.5_02824.1_g00007.1, Sme2.5_00475.1_g00012.1, Sme2.5_00025.1_g00009.1, Sme2.5_04192.1_g00002.1, Sme2.5_00457.1_g00006.1, Sme2.5_01483.1_g00005.1, Sme2.5_14919.1_g00002.1, Sme2.5_02994.1_g00006.1, Sme2.5_11380.1_g00001.1, Sme2.5_01709.1_g00009.1, Sme2.5_03336.1_g00010.1, Sme2.5_08196.1_g00001.1, Sme2.5_00963.1_g00009.1, Sme2.5_04732.1_g00006.1, Sme2.5_01885.1_g00011.1, Sme2.5_00407.1_g00023.1, Sme2.5_03027.1_g00006.1, Sme2.5_01820.1_g00006.1, Sme2.5_09310.1_g00002.1, Sme2.5_00372.1_g00001.1,
Sme2.5_13457.1_g00002.1, Sme2.5_14551.1_g00002.1, Sme2.5_05283.1_g00001.1, Sme2.5_02292.1_g00011.1, Sme2.5_00002.1_g00030.1, Sme2.5_04178.1_g00002.1, Sme2.5_03429.1_g00006.1, Sme2.5_01994.1_g00004.1, Sme2.5_00287.1_g00001.1, Sme2.5_05607.1_g00004.1, Sme2.5_01662.1_g00008.1, Sme2.5_05230.1_g00005.1, Sme2.5_09370.1_g00001.1, Sme2.5_00252.1_g00008.1, Sme2.5_08941.1_g00001.1, Sme2.5_00066.1_g00030.1, Sme2.5_00753.1_g00011.1, Sme2.5_01929.1_g00007.1, Sme2.5_03603.1_g00008.1, Sme2.5_03887.1_g00004.1, Sme2.5_01898.1_g00003.1, Sme2.5_05379.1_g00006.1, Sme2.5_00740.1_g00003.1, Sme2.5_00662.1_g00005.1, Sme2.5_17822.1_g00001.1,
Sme2.5_04609.1_g00001.1, Sme2.5_00771.1_g00002.1, Sme2.5_01921.1_g00004.1, Sme2.5_01677.1_g00001.1, Sme2.5_04410.1_g00005.1, Sme2.5_11437.1_g00002.1, Sme2.5_00921.1_g00006.1, Sme2.5_00045.1_g00007.1, Sme2.5_07763.1_g00002.1, Sme2.5_11583.1_g00001.1, Sme2.5_00019.1_g00009.1, Sme2.5_04224.1_g00003.1, Sme2.5_01559.1_g00006.1, Sme2.5_04791.1_g00004.1, Sme2.5_17120.1_g00001.1, Sme2.5_00987.1_g00004.1, Sme2.5_02152.1_g00007.1, Sme2.5_03073.1_g00006.1, Sme2.5_15497.1_g00001.1, Sme2.5_02081.1_g00002.1, Sme2.5_02418.1_g00005.1, Sme2.5_09507.1_g00003.1, Sme2.5_05708.1_g00004.1, Sme2.5_01145.1_g00001.1, Sme2.5_00122.1_g00013.1,
Sme2.5_03166.1_g00007.1, Sme2.5_06643.1_g00001.1, Sme2.5_10774.1_g00002.1, Sme2.5_03498.1_g00005.1, Sme2.5_00323.1_g00015.1, Sme2.5_06042.1_g00005.1, Sme2.5_07596.1_g00001.1, Sme2.5_06187.1_g00002.1, Sme2.5_00877.1_g00007.1, Sme2.5_03290.1_g00002.1, Sme2.5_00729.1_g00010.1, Sme2.5_04174.1_g00006.1, Sme2.5_02662.1_g00002.1, Sme2.5_06021.1_g00003.1, Sme2.5_04509.1_g00003.1, Sme2.5_07449.1_g00001.1, Sme2.5_00225.1_g00021.1, Sme2.5_01929.1_g00006.1, Sme2.5_03244.1_g00004.1, Sme2.5_00072.1_g00020.1, Sme2.5_00662.1_g00007.1, Sme2.5_01022.1_g00006.1, Sme2.5_00529.1_g00003.1, Sme2.5_00942.1_g00013.1, Sme2.5_02975.1_g00001.1,
Sme2.5_00676.1_g00001.1, Sme2.5_01593.1_g00011.1, Sme2.5_02896.1_g00004.1, Sme2.5_00192.1_g00004.1, Sme2.5_02338.1_g00006.1, Sme2.5_00347.1_g00007.1, Sme2.5_04324.1_g00003.1, Sme2.5_05092.1_g00005.1, Sme2.5_01249.1_g00003.1, Sme2.5_01193.1_g00012.1, Sme2.5_00282.1_g00002.1, Sme2.5_13750.1_g00001.1, Sme2.5_14547.1_g00002.1, Sme2.5_09997.1_g00004.1, Sme2.5_00774.1_g00011.1, Sme2.5_08463.1_g00001.1, Sme2.5_14991.1_g00003.1, Sme2.5_02749.1_g00006.1, Sme2.5_03677.1_g00006.1, Sme2.5_04243.1_g00004.1, Sme2.5_00108.1_g00008.1, Sme2.5_03057.1_g00003.1, Sme2.5_00017.1_g00039.1, Sme2.5_10135.1_g00001.1, Sme2.5_01516.1_g00003.1,
Sme2.5_02185.1_g00010.1, Sme2.5_08917.1_g00002.1, Sme2.5_00209.1_g00011.1, Sme2.5_01334.1_g00013.1, Sme2.5_00810.1_g00016.1, Sme2.5_04061.1_g00005.1, Sme2.5_11864.1_g00001.1, Sme2.5_03758.1_g00001.1, Sme2.5_00845.1_g00012.1, Sme2.5_03241.1_g00004.1, Sme2.5_00002.1_g00006.1, Sme2.5_06006.1_g00003.1, Sme2.5_14822.1_g00002.1, Sme2.5_15154.1_g00002.1, Sme2.5_05769.1_g00003.1, Sme2.5_02071.1_g00013.1, Sme2.5_06205.1_g00003.1, Sme2.5_01555.1_g00008.1, Sme2.5_08105.1_g00004.1, Sme2.5_10408.1_g00001.1, Sme2.5_00795.1_g00005.1, Sme2.5_00550.1_g00023.1, Sme2.5_04565.1_g00003.1, Sme2.5_00006.1_g00028.1, Sme2.5_01241.1_g00006.1,
Sme2.5_03581.1_g00006.1, Sme2.5_10281.1_g00003.1, Sme2.5_00321.1_g00012.1, Sme2.5_15549.1_g00001.1, Sme2.5_01212.1_g00009.1, Sme2.5_00006.1_g00045.1, Sme2.5_06140.1_g00003.1, Sme2.5_00386.1_g00007.1, Sme2.5_01005.1_g00011.1, Sme2.5_02775.1_g00004.1, Sme2.5_01122.1_g00004.1, Sme2.5_00653.1_g00022.1, Sme2.5_01530.1_g00012.1, Sme2.5_01865.1_g00006.1, Sme2.5_01348.1_g00013.1, Sme2.5_00112.1_g00035.1, Sme2.5_10320.1_g00002.1, Sme2.5_04852.1_g00002.1, Sme2.5_01611.1_g00008.1, Sme2.5_01098.1_g00008.1, Sme2.5_02795.1_g00001.1, Sme2.5_03270.1_g00005.1, Sme2.5_20979.1_g00001.1, Sme2.5_06977.1_g00001.1, Sme2.5_03723.1_g00004.1,
Sme2.5_06548.1_g00001.1, Sme2.5_01969.1_g00001.1, Sme2.5_00201.1_g00016.1, Sme2.5_02305.1_g00008.1, Sme2.5_22948.1_g00001.1, Sme2.5_06484.1_g00003.1, Sme2.5_06130.1_g00001.1, Sme2.5_10173.1_g00003.1, Sme2.5_03364.1_g00002.1, Sme2.5_08809.1_g00006.1, Sme2.5_00015.1_g00017.1, Sme2.5_04752.1_g00003.1, Sme2.5_01811.1_g00017.1, Sme2.5_00972.1_g00003.1, Sme2.5_17139.1_g00001.1, Sme2.5_02928.1_g00004.1, Sme2.5_01339.1_g00007.1, Sme2.5_00100.1_g00005.1, Sme2.5_05987.1_g00002.1, Sme2.5_01127.1_g00009.1, Sme2.5_07953.1_g00001.1, Sme2.5_00945.1_g00008.1, Sme2.5_03555.1_g00005.1, Sme2.5_02068.1_g00008.1, Sme2.5_16158.1_g00001.1,
Sme2.5_07472.1_g00002.1, Sme2.5_00377.1_g00006.1, Sme2.5_01687.1_g00005.1, Sme2.5_05092.1_g00004.1, Sme2.5_00545.1_g00014.1, Sme2.5_26715.1_g00001.1, Sme2.5_07608.1_g00001.1, Sme2.5_00704.1_g00011.1, Sme2.5_00079.1_g00010.1, Sme2.5_00570.1_g00008.1, Sme2.5_05778.1_g00001.1, Sme2.5_07987.1_g00002.1, Sme2.5_02781.1_g00009.1, Sme2.5_00484.1_g00004.1, Sme2.5_01762.1_g00006.1, Sme2.5_03593.1_g00006.1, Sme2.5_04308.1_g00005.1, Sme2.5_04071.1_g00002.1, Sme2.5_23721.1_g00001.1, Sme2.5_07637.1_g00002.1, Sme2.5_00822.1_g00005.1, Sme2.5_09420.1_g00001.1, Sme2.5_01699.1_g00005.1, Sme2.5_05833.1_g00003.1, Sme2.5_04663.1_g00002.1,
Sme2.5_00873.1_g00003.1, Sme2.5_00983.1_g00003.1, Sme2.5_05357.1_g00005.1, Sme2.5_01799.1_g00005.1, Sme2.5_10052.1_g00001.1, Sme2.5_17872.1_g00001.1, Sme2.5_03231.1_g00008.1, Sme2.5_00162.1_g00015.1, Sme2.5_11988.1_g00001.1, Sme2.5_13539.1_g00003.1, Sme2.5_00966.1_g00002.1, Sme2.5_09837.1_g00002.1, Sme2.5_00607.1_g00002.1, Sme2.5_02114.1_g00008.1, Sme2.5_03529.1_g00004.1, Sme2.5_01545.1_g00013.1, Sme2.5_09924.1_g00005.1, Sme2.5_01453.1_g00007.1, Sme2.5_01889.1_g00001.1, Sme2.5_00446.1_g00026.1, Sme2.5_00978.1_g00004.1, Sme2.5_06334.1_g00002.1, Sme2.5_00297.1_g00019.1, Sme2.5_00131.1_g00010.1, Sme2.5_02148.1_g00006.1,
Sme2.5_02563.1_g00006.1, Sme2.5_12162.1_g00001.1, Sme2.5_04332.1_g00004.1, Sme2.5_01542.1_g00003.1, Sme2.5_16228.1_g00001.1, Sme2.5_01288.1_g00007.1, Sme2.5_24171.1_g00001.1, Sme2.5_04239.1_g00005.1, Sme2.5_02027.1_g00009.1, Sme2.5_06619.1_g00010.1, Sme2.5_03534.1_g00013.1, Sme2.5_05136.1_g00001.1, Sme2.5_17012.1_g00001.1, Sme2.5_02587.1_g00016.1, Sme2.5_01468.1_g00007.1, Sme2.5_03218.1_g00006.1, Sme2.5_03809.1_g00002.1, Sme2.5_01838.1_g00006.1, Sme2.5_01705.1_g00003.1, Sme2.5_05986.1_g00001.1, Sme2.5_01754.1_g00003.1, Sme2.5_02775.1_g00003.1, Sme2.5_03544.1_g00007.1, Sme2.5_12176.1_g00001.1, Sme2.5_00837.1_g00005.1,
Sme2.5_01943.1_g00009.1, Sme2.5_01447.1_g00012.1, Sme2.5_00673.1_g00004.1, Sme2.5_07338.1_g00002.1, Sme2.5_03291.1_g00004.1, Sme2.5_04541.1_g00001.1, Sme2.5_14327.1_g00002.1, Sme2.5_00049.1_g00010.1, Sme2.5_00409.1_g00007.1, Sme2.5_00014.1_g00020.1, Sme2.5_01046.1_g00009.1, Sme2.5_00950.1_g00011.1, Sme2.5_00009.1_g00045.1, Sme2.5_00964.1_g00010.1, Sme2.5_01375.1_g00001.1, Sme2.5_02899.1_g00006.1, Sme2.5_02117.1_g00003.1, Sme2.5_00441.1_g00005.1, Sme2.5_08654.1_g00002.1, Sme2.5_04937.1_g00002.1, Sme2.5_00804.1_g00020.1, Sme2.5_01894.1_g00003.1, Sme2.5_09566.1_g00001.1, Sme2.5_01673.1_g00003.1, Sme2.5_04450.1_g00001.1,
Sme2.5_04911.1_g00003.1, Sme2.5_12727.1_g00002.1, Sme2.5_13347.1_g00002.1, Sme2.5_00396.1_g00026.1, Sme2.5_00332.1_g00015.1, Sme2.5_18875.1_g00001.1, Sme2.5_01645.1_g00012.1, Sme2.5_07467.1_g00003.1, Sme2.5_00407.1_g00013.1, Sme2.5_04939.1_g00004.1, Sme2.5_09813.1_g00002.1, Sme2.5_03969.1_g00003.1, Sme2.5_00013.1_g00001.1, Sme2.5_02758.1_g00009.1, Sme2.5_05036.1_g00004.1, Sme2.5_09224.1_g00001.1, Sme2.5_01666.1_g00005.1, Sme2.5_07375.1_g00004.1, Sme2.5_03129.1_g00005.1, Sme2.5_09659.1_g00003.1, Sme2.5_12504.1_g00002.1, Sme2.5_00059.1_g00014.1, Sme2.5_07833.1_g00002.1, Sme2.5_00298.1_g00013.1, Sme2.5_04898.1_g00001.1,
Sme2.5_01722.1_g00008.1, Sme2.5_01478.1_g00002.1, Sme2.5_00477.1_g00001.1, Sme2.5_01376.1_g00004.1, Sme2.5_00011.1_g00006.1, Sme2.5_01039.1_g00003.1, Sme2.5_00730.1_g00003.1, Sme2.5_01313.1_g00005.1, Sme2.5_00081.1_g00027.1, Sme2.5_02266.1_g00010.1, Sme2.5_09568.1_g00003.1, Sme2.5_15140.1_g00001.1, Sme2.5_11516.1_g00001.1, Sme2.5_02353.1_g00007.1, Sme2.5_05797.1_g00003.1, Sme2.5_00700.1_g00013.1, Sme2.5_04069.1_g00005.1, Sme2.5_09605.1_g00001.1, Sme2.5_02796.1_g00008.1, Sme2.5_03204.1_g00002.1, Sme2.5_02408.1_g00002.1, Sme2.5_23749.1_g00001.1, Sme2.5_03091.1_g00012.1, Sme2.5_01598.1_g00006.1, Sme2.5_00571.1_g00010.1,
Sme2.5_12851.1_g00002.1, Sme2.5_00088.1_g00019.1, Sme2.5_05192.1_g00003.1, Sme2.5_00060.1_g00032.1, Sme2.5_02195.1_g00007.1, Sme2.5_00928.1_g00006.1, Sme2.5_07802.1_g00001.1, Sme2.5_07593.1_g00002.1, Sme2.5_03301.1_g00003.1, Sme2.5_09529.1_g00003.1, Sme2.5_18036.1_g00001.1, Sme2.5_02151.1_g00006.1, Sme2.5_00234.1_g00010.1, Sme2.5_03953.1_g00001.1, Sme2.5_03455.1_g00004.1, Sme2.5_01098.1_g00013.1, Sme2.5_09607.1_g00001.1, Sme2.5_05103.1_g00003.1, Sme2.5_01491.1_g00005.1, Sme2.5_03817.1_g00006.1, Sme2.5_13657.1_g00001.1, Sme2.5_02136.1_g00006.1, Sme2.5_00374.1_g00001.1, Sme2.5_00068.1_g00014.1, Sme2.5_08951.1_g00004.1

Regulon: Sme2.5_01155.1_g00012.1 targets
